Multi-process regulation > Programmed Cell Death (PCD) system > BON-interacting PCD co-suppressor (BAP)
Ananas comosus, MapMan bin assignment (PLAZA 5.0)

Identifier: 27.2.6
Parent bin: Multi-process regulation > Programmed Cell Death (PCD) system

Genes assigned to this bin (1):
- Aco023411
